A KEGG organism pathway
Organism: Thermaerobacillus caldiproteolyticus (Prokaryotes > Bacteria > Bacilli > Thermaerobacillus)
Derived from the reference map by orthology, which does not show that the pathway is active here.

Reactions
- 3-Vinylcatechol => 2-Hydroxy-6-oxoocta-2,4,7-trienoate. 3-Vinylcatechol + Oxygen <=> 2-Hydroxy-6-oxoocta-2,4,7-trienoate (R05404, EC 1.13.11.2). Catalysed by catechol 2,3-dioxygenase: ISX45_00315.
- Phenylacetonitrile => Phenylacetic acid. Phenylacetonitrile + 2 H2O <=> Phenylacetic acid + Ammonia (R07855, EC 3.5.5.1). Catalysed by nitrilase: ISX45_05905.

This pathway is Styrene degradation - Thermaerobacillus caldiproteolyticus.
KEGG pathway acai00643
Class: Metabolism > Xenobiotics biodegradation and metabolism
